One subsystem of EMBL GEMs Corynebacterium doosanense CAU 212 DSM 45436, a genome-scale metabolic model of Corynebacterium doosanense CAU 212 DSM 45436: 8 reactions and 5 genes.
The model file names no subsystems; reactions are grouped by the subsystem or pathway that their identifiers have in BiGG, VMH, KEGG or MetaCyc, so a group may be only a fragment of its pathway.

reaction | equation | compartment | EC | gene rule | PMID
Murein D,D-carboxypeptidase (murein5p3p) (periplasm) | H2O + Two linked disacharide pentapeptide and tripeptide murein units (uncrosslinked, middle of chain) -> D-Alanine + Two linked disacharide tetrapeptide and tripeptide murein units (uncrosslinked, middle of chain) | periplasm | 3.4.16.4 | WP_026159479.1 | -
Murein polymerizing transglycosylase | 2 Undecaprenyl-diphospho-N-acetylmuramoyl-(N-acetylglucosamine)-L-ala-D-glu-meso-2,6-diaminopimeloyl-D-ala-D-ala [cytosol] -> 2 H+ [cytosol] + 2 Undecaprenyl diphosphate [cytosol] + Two linked disacharide pentapeptide murein units (uncrosslinked, middle of chain) [periplasm] | several | - | WP_018022437.1 or WP_081610331.1 or (WP_018022437.1 and WP_020384651.1) | -
Murein crosslinking transpeptidase 1A:(A2pm->D-ala) (periplasm) | Two linked disacharide pentapeptide murein units (uncrosslinked, middle of chain) -> D-Alanine + Two disacharide linked murein units, pentapeptide crosslinked tetrapeptide (A2pm->D-ala) (middle of chain) | periplasm | - | WP_018022334.1 or WP_018022437.1 or WP_081610331.1 | -
Murein D,D-carboxypeptidase (murein5px4p) (periplasm) | H2O + Two disacharide linked murein units, pentapeptide crosslinked tetrapeptide (A2pm->D-ala) (middle of chain) -> D-Alanine + Two disacharide linked murein units, tetrapeptide corsslinked tetrapeptide (A2pm->D-ala) (middle of chain) | periplasm | 3.4.16.4 | WP_026159479.1 | -
Murein crosslinking transpeptidase 1B:(A2pm->A2pm) (periplasm) | Two linked disacharide pentapeptide murein units (uncrosslinked, middle of chain) -> D-Alanyl-D-alanine + Two disacharide linked murein units, pentapeptide corsslinked tripeptide (A2pm->A2pm) (middle of chain) | periplasm | - | WP_018022334.1 or WP_018022437.1 or WP_081610331.1 | -
Murein polymerizing transglycosylase 2 (three linked units) | Undecaprenyl-diphospho-N-acetylmuramoyl-(N-acetylglucosamine)-L-ala-D-glu-meso-2,6-diaminopimeloyl-D-ala-D-ala [cytosol] + Two linked disacharide pentapeptide murein units (uncrosslinked, middle of chain) [periplasm] -> H+ [cytosol] + Undecaprenyl diphosphate [cytosol] + Three linked disacharide pentapeptide murein units (uncrosslinked, middle of chain) [periplasm] | several | - | WP_018022437.1 or WP_081610331.1 or (WP_018022437.1 and WP_020384651.1) | -
Murein crosslinking transpeptidase 1A:(A2pm->D-ala) (periplasm) | Three linked disacharide pentapeptide murein units (uncrosslinked, middle of chain) -> 2 D-Alanine + Three disacharide linked murein units (pentapeptide crosslinked tetrapeptide (A2pm->D-ala) tetrapeptide corsslinked tetrapeptide (A2pm->D-ala)) (middle of chain) | periplasm | - | WP_018022334.1 or WP_018022437.1 or WP_081610331.1 | -
Murein D,D-carboxypeptidase (murein5px4px4p) (periplasm) | H2O + Three disacharide linked murein units (pentapeptide crosslinked tetrapeptide (A2pm->D-ala) tetrapeptide corsslinked tetrapeptide (A2pm->D-ala)) (middle of chain) -> D-Alanine + Three disacharide linked murein units (tetrapeptide crosslinked tetrapeptide (A2pm->D-ala) & tetrapeptide corsslinked tetrapeptide (A2pm->D-ala)) (middle of chain) | periplasm | 3.4.16.4 | WP_026159479.1 | -

Subsystem: Murein Biosynthesis